# Nucleotide excision repair - Gluconobacter sphaericus
KEGG pathway gsp03420
Organism: Gluconobacter sphaericus (Prokaryotes > Bacteria > Alphaproteobacteria > Gluconobacter)
The steps and any description are KEGG's general ones. This genome's genes are matched to them by orthology.
Class: Genetic Information Processing > Replication and repair

Nucleotide excision repair (NER) is a mechanism to recognize and repair bulky DNA damage caused by compounds, environmental carcinogens, and exposure to UV-light. In humans hereditary defects in the NER pathway are linked to at least three diseases: xeroderma pigmentosum (XP), Cockayne syndrome (CS), and trichothiodystrophy (TTD). The repair of damaged DNA involves at least 30 polypeptides within two different sub-pathways of NER known as transcription-coupled repair (TCR-NER) and global genome repair (GGR-NER). TCR refers to the expedited repair of lesions located in the actively transcribed strand of genes by RNA polymerase II (RNAP II). In GGR-NER the first step of damage recognition involves XPC-hHR23B complex together with XPE complex (in prokaryotes, uvrAB complex). The following steps of GGR-NER and TCR-NER are similar.

## Genes
* mfd (IGS75_00285): transcription-repair coupling factor [K03723; EC 5.6.2.4]
* uvrA (IGS75_05750): excinuclease ABC subunit UvrA [K03701]
* uvrB (IGS75_10685): excinuclease ABC subunit UvrB [K03702]
* uvrC (IGS75_12835): excinuclease ABC subunit UvrC [K03703]
* IGS75_13200: UvrD-helicase domain-containing protein [K03657; EC 5.6.2.4]
* IGS75_13550: UvrD-helicase domain-containing protein [K03657; EC 5.6.2.4]
* IGS75_14890: UvrD-helicase domain-containing protein [K03657; EC 5.6.2.4]
* polA (IGS75_10005): DNA polymerase I [K02335; EC 2.7.7.7]
* ligA (IGS75_01030): NAD-dependent DNA ligase LigA [K01972; EC 6.5.1.2]
